Carbohydrate-active enzymes of one genome, by CAZy family (locus or protein name [GenBank protein]).
Glycoside Hydrolases (GH) in 138 proteins; GlycosylTransferases (GT) in 56 proteins; Polysaccharide Lyases (PL) in 8 proteins; Carbohydrate Esterases (CE) in 19 proteins; Auxiliary Activitys (AA) in 5 proteins; Carbohydrate-Binding Modules (CBM) in 68 proteins

GH1
  QBW33_26620 [WWM27287.1]
  QBW33_12305 [WWM24666.1]
  QBW33_22135 [WWM26468.1]
  QBW33_26985 [WWM27356.1]
  QBW33_24090 [WWM26832.1]
GH2
  QBW33_02800 [WWM22906.1]
  QBW33_03280 [WWM22993.1]
  QBW33_14040 [WWM24984.1]
GH2+CBM42
  QBW33_02775 [WWM22901.1]
GH2+CBMnc+GH2
  QBW33_32200 [WWM28292.1]
GH3
  QBW33_03595 [WWM23053.1]
  QBW33_22825 [WWM26595.1]
  QBW33_12155 [WWM24639.1]
  QBW33_29195 [WWM27759.1]
  QBW33_24015 [WWM26818.1]
  QBW33_30945 [WWM28068.1]
  QBW33_00525 [WWM22483.1]
  QBW33_11975 [WWM24606.1]
GH4
  QBW33_11615 [WWM24539.1]
  QBW33_29370 [WWM27793.1]
GH5
  QBW33_28325 [WWM27601.1]
  QBW33_12150 [WWM24638.1]
GH5+CBM2
  QBW33_12670 [WWM24734.1]
GH6
  QBW33_30015 [WWM27913.1]
GH10
  QBW33_33820 [WWM28600.1]
GH10+CBM13
  QBW33_01235 [WWM22609.1]
GH10+CBM2
  QBW33_02225 [WWM22795.1]
GH11
  QBW33_00500 [WWM22478.1]
GH12
  QBW33_29160 [WWM27753.1]
GH13
  QBW33_02675 [WWM22881.1]
  QBW33_23640 (TreS) [WWM26748.1]
  QBW33_09620 [WWM24167.1]
  QBW33_27005 (TreY) [WWM27360.1]
  QBW33_23645 [WWM26749.1]
GH13+CBM20
  QBW33_09560 [WWM24156.1]
GH13+CBM41+CBM41+CBM48+GH13
  QBW33_09555 (PulA) [WWM24155.1]
GH15
  QBW33_31615 [WWM28187.1]
  QBW33_07375 [WWM23745.1]
  QBW33_07675 [WWM23798.1]
GH16
  QBW33_23610 [WWM26742.1]
  QBW33_03705 [WWM23073.1]
GH16+CBM13
  QBW33_33955 [WWM28620.1]
  QBW33_32220 [WWM28296.1]
GH18
  QBW33_28540 [WWM27642.1]
  QBW33_22085 [WWM26460.1]
  QBW33_05070 [WWM23324.1]
GH20
  QBW33_27545 [WWM27460.1]
  QBW33_21175 [WWM26289.1]
  QBW33_13045 [WWM24802.1]
GH23
  QBW33_18545 [WWM28980.1]
  QBW33_34375 [WWM28685.1]
GH25
  QBW33_33030 [WWM28447.1]
  QBW33_23055 [WWM26639.1]
GH26
  QBW33_33225 [WWM28484.1]
GH30+CBM13
  QBW33_24055 [WWM26825.1]
GH31
  QBW33_26645 (YicI) [WWM27292.1]
  QBW33_29200 (YicI) [WWM27760.1]
  QBW33_04920 [WWM23296.1]
GH33
  QBW33_27245 [WWM27405.1]
GH35
  QBW33_33235 [WWM28486.1]
GH36
  QBW33_33735 [WWM28584.1]
GH42
  QBW33_29170 [WWM27755.1]
  QBW33_33740 [WWM28585.1]
  QBW33_07840 [WWM23830.1]
  QBW33_02710 [WWM22888.1]
GH43
  QBW33_29130 [WWM29083.1]
  QBW33_01490 [WWM22659.1]
  QBW33_26070 [WWM29052.1]
GH43+CBM13
  QBW33_29135 [WWM27748.1]
GH43+CBM91
  QBW33_32310 [WWM28313.1]
  QBW33_07960 [WWM23854.1]
GH46
  QBW33_27610 [WWM27473.1]
  QBW33_27615 [WWM27474.1]
GH51
  QBW33_10550 [WWM24344.1]
GH51+CBM2
  QBW33_00920 [WWM22550.1]
GH55
  QBW33_22265 [WWM26493.1]
GH64
  QBW33_24285 [WWM29029.1]
  QBW33_33475 [WWM28533.1]
  QBW33_33960 [WWM28621.1]
GH65
  QBW33_16700 [WWM25469.1]
GH74
  QBW33_29175 [WWM27756.1]
GH74+CBM2
  QBW33_03745 [WWM28864.1]
GH75
  QBW33_28020 [WWM29073.1]
GH77
  QBW33_11570 (MalQ) [WWM24531.1]
GH84
  QBW33_25920 [WWM27161.1]
GH84+CBM32
  QBW33_11580 [WWM24533.1]
GH87+CBM32
  QBW33_28320 [WWM27600.1]
GH92
  QBW33_32285 [WWM28308.1]
GH95
  QBW33_29165 [WWM27754.1]
GH109
  QBW33_01385 [WWM22639.1]
GH114
  QBW33_32630 [WWM28374.1]
GH127
  QBW33_27455 [WWM27443.1]
GH154
  QBW33_30065 [WWM27923.1]
GH158+CBM32
  QBW33_31830 [WWM28225.1]
GH171
  QBW33_06790 [WWM23637.1]
GH178
  QBW33_10055 [WWM24248.1]
GH184
  QBW33_22295 [WWM26498.1]
  QBW33_31225 [WWM28116.1]
GH193
  QBW33_22130 [WWM26467.1]
GHnc
  QBW33_03890 [WWM28866.1]
  QBW33_29525 [WWM27822.1]
  QBW33_21895 [WWM26422.1]
  QBW33_08475 [WWM23952.1]
  QBW33_02465 [WWM22843.1]
  QBW33_07535 [WWM23770.1]
  QBW33_24235 [WWM26858.1]
  QBW33_22070 [WWM26457.1]
  QBW33_27425 [WWM27438.1]
  QBW33_35150 [WWM28808.1]
  QBW33_25830 [WWM27147.1]
  QBW33_26715 [WWM27306.1]
GHnc+CBM50
  QBW33_16710 [WWM25471.1]
  QBW33_14115 [WWM24998.1]
  QBW33_31870 [WWM28233.1]
  QBW33_14120 [WWM24999.1]
GT1
  QBW33_06985 (fragment) [WWM23673.1]
  QBW33_27050 (MgT) [WWM27368.1]
GT2
  QBW33_30620 [WWM28023.1]
  QBW33_13800 [WWM24944.1]
  QBW33_17860 [WWM25680.1]
  QBW33_13525 [WWM24895.1]
  QBW33_21225 [WWM26298.1]
  QBW33_11290 [WWM24480.1]
  QBW33_13545 [WWM24899.1]
  QBW33_30930 [WWM28065.1]
  QBW33_13540 [WWM24898.1]
  QBW33_33880 [WWM28610.1]
  QBW33_13520 [WWM24894.1]
  QBW33_26370 [WWM27242.1]
  QBW33_03350 [WWM23007.1]
  QBW33_05045 [WWM23319.1]
  QBW33_27060 [WWM27370.1]
  QBW33_11220 [WWM24466.1]
  QBW33_13510 [WWM24892.1]
GT4
  QBW33_02430 [WWM22836.1]
  QBW33_07250 [WWM23723.1]
  QBW33_07400 [WWM23750.1]
  QBW33_13515 [WWM24893.1]
  QBW33_11275 [WWM24477.1]
  QBW33_04435 [WWM23208.1]
  QBW33_05720 [WWM23444.1]
  QBW33_26345 [WWM27237.1]
  QBW33_16145 [WWM25364.1]
  QBW33_10065 [WWM24250.1]
  QBW33_22495 [WWM29014.1]
  QBW33_26365 [WWM27241.1]
  QBW33_18870 (MshA) [WWM25855.1]
  QBW33_02405 [WWM22831.1]
  QBW33_09195 [WWM24086.1]
GT20
  QBW33_19140 [WWM25906.1]
GT28
  QBW33_01755 [WWM22709.1]
  QBW33_08945 (MurG) [WWM24038.1]
GT35
  QBW33_23650 (GlgP) [WWM26750.1]
GT39
  QBW33_14405 [WWM25051.1]
GT51
  QBW33_12775 [WWM24751.1]
  QBW33_16020 [WWM25342.1]
  QBW33_21945 [WWM26432.1]
GT81
  QBW33_19145 [WWM28982.1]
GT87
  QBW33_10150 [WWM24267.1]
GT119
  QBW33_08950 (FtsW) [WWM28900.1]
  QBW33_23155 [WWM26659.1]
  QBW33_11330 (RodA) [WWM24487.1]
  QBW33_17225 [WWM25565.1]
GT121
  QBW33_02415 [WWM22833.1]
GTnc
  QBW33_11270 [WWM24476.1]
  QBW33_21850 [WWM26413.1]
  QBW33_29765 [WWM27867.1]
  QBW33_13740 [WWM24932.1]
  QBW33_09930 [WWM24227.1]
PL1
  QBW33_26080 [WWM27189.1]
  QBW33_07945 [WWM23851.1]
PL3
  QBW33_07930 [WWM23848.1]
PL8
  QBW33_18485 [WWM25783.1]
PL9
  QBW33_28245 [WWM27585.1]
PL11
  QBW33_02815 [WWM22909.1]
PL26
  QBW33_05890 [WWM23477.1]
PL42
  QBW33_26540 [WWM27275.1]
CE1
  QBW33_10115 [WWM24260.1]
CE2
  QBW33_27875 [WWM27521.1]
CE4
  QBW33_32010 [WWM28258.1]
  QBW33_01740 [WWM22706.1]
  QBW33_23050 [WWM26638.1]
  QBW33_16665 [WWM25462.1]
CE4+CBM2
  QBW33_03025 [WWM28853.1]
CE4+GT2
  QBW33_13130 [WWM24819.1]
  QBW33_28530 [WWM27640.1]
CE7
  QBW33_32710 [WWM29117.1]
  QBW33_27250 [WWM27406.1]
CE8
  QBW33_29150 [WWM27751.1]
  QBW33_07940 [WWM23850.1]
CE9
  QBW33_19115 (NagA) [WWM25901.1]
CE12
  QBW33_07950 [WWM23852.1]
  QBW33_33015 [WWM28444.1]
CE14
  QBW33_16660 [WWM25461.1]
  QBW33_22250 (MshB) [WWM26490.1]
  QBW33_21605 (McA) [WWM26367.1]
AA10
  QBW33_06960 [WWM23668.1]
  QBW33_32870 [WWM28417.1]
  QBW33_12455 [WWM24693.1]
AA10+CBM2
  QBW33_00550 [WWM22487.1]
  QBW33_26665 [WWM27296.1]
CBM2+GH18
  QBW33_23350 [WWM26695.1]
  QBW33_12325 [WWM24670.1]
CBM2+GH48
  QBW33_02080 [WWM22768.1]
CBM2+GH5
  QBW33_24240 [WWM26859.1]
CBM3+GHnc
  QBW33_27540 [WWM27459.1]
CBM4+GH9+CBM2
  QBW33_33215 [WWM28482.1]
CBM5+GH19
  QBW33_16400 [WWM25412.1]
CBM6
  QBW33_29985 [WWM27910.1]
  QBW33_28795 [WWM27690.1]
CBM6+CBM13
  QBW33_01265 [WWM22615.1]
CBM11+GH3
  QBW33_24095 [WWM26833.1]
CBM13
  QBW33_25935 [WWM27163.1]
  QBW33_05350 [WWM23375.1]
  QBW33_01260 [WWM22614.1]
CBM13+CBM13
  QBW33_30635 [WWM28025.1]
CBM13+GH18
  QBW33_32225 [WWM29113.1]
CBM13+GH62
  QBW33_01240 [WWM22610.1]
CBM16+GH18
  QBW33_24830 [WWM29035.1]
  QBW33_21730 [WWM26392.1]
CBM25+CBM25+GH13
  QBW33_02735 [WWM22893.1]
CBM32+CBM32
  QBW33_00885 [WWM28841.1]
CBM32+CBM32+CBM32+GH87
  QBW33_02695 [WWM22885.1]
CBM32+GH55
  QBW33_03730 [WWM28863.1]
CBM35
  QBW33_19105 [WWM25899.1]
  QBW33_33255 [WWM28490.1]
CBM48+GH13
  QBW33_27010 (GlgX) [WWM27361.1]
  QBW33_23680 (GlgX) [WWM29023.1]
  QBW33_23625 (GlgB) [WWM26745.1]
  QBW33_26980 (TreZ) [WWM27355.1]
CBM50
  QBW33_29835 [WWM27881.1]
  QBW33_24205 [WWM26853.1]
CBM50+CBM50
  QBW33_35065 [WWM28793.1]
CBM50+GHnc
  QBW33_26165 [WWM27204.1]
CBM61+GH53
  QBW33_07835 [WWM23829.1]
CBM67+GH78
  QBW33_02705 [WWM22887.1]
CBMnc
  QBW33_18385 [WWM25767.1]
  QBW33_23850 [WWM26787.1]
  QBW33_18010 [WWM25705.1]
  QBW33_02770 [WWM22900.1]
CBMnc+GH92
  QBW33_26685 [WWM27300.1]

Name of this entry: Streptomyces sp. LBUM1544 (B21-104).